Folate transport and metabolism - Acidovorax temperans
KEGG pathway atem04981
Organism: Acidovorax temperans (Prokaryotes > Bacteria > Betaproteobacteria > Acidovorax)
The steps and any description are KEGG's general ones. This genome's genes are matched to them by orthology.
Class: Organismal Systems > Digestive system

Genes
* PQV96_17845: 5-formyltetrahydrofolate cyclo-ligase [K01934; EC 6.3.3.2]
* PQV96_05370: dihydrofolate reductase [K00287; EC 1.5.1.3]
* PQV96_05455: serine hydroxymethyltransferase [K00600; EC 2.1.2.1]
* PQV96_05380: thymidylate synthase [K00560; EC 2.1.1.45]
* metH (PQV96_20255): methionine synthase [K00548; EC 2.1.1.13]
* PQV96_20315: homocysteine S-methyltransferase family protein [K00548; EC 2.1.1.13]
